GMP biosynthesis in Methanobacterium bryantii

Class: Purine metabolism. Proteins placed by automatic annotation (unreviewed entries).

Sub-pathway: GMP from XMP (L-Gln route)
Step 1 of 1: GMP synthase (glutamine-hydrolyzing) (EC 6.3.5.2). Genes: guaAB (ASJ80_14125, A0A2A2H985), guaAA (ASJ80_14090, A0A2A2H9D1)
  XMP + L-glutamine + ATP + H2O = GMP + L-glutamate + AMP + diphosphate + 2 H(+) [RHEA:11680]
